Lipoprotein biosynthesis (N-acyl transfer) in Micromonospora craterilacus

Class: Protein modification. Proteins placed by automatic annotation (unreviewed entries).

Member: apolipoprotein N-acyltransferase (EC 2.3.1.269). Genes: lnt (C1I95_29055, A0A2W2EYT6)
  N-terminal S-1,2-diacyl-sn-glyceryl-L-cysteinyl-[lipoprotein] + a glycerophospholipid = N-acyl-S-1,2-diacyl-sn-glyceryl-L-cysteinyl-[lipoprotein] + a 2-acyl-sn-glycero-3-phospholipid + H(+) [RHEA:48228]
